NAD(+) biosynthesis in Actinomyces johnsonii F0542

Class: Cofactor biosynthesis. Proteins placed by automatic annotation (unreviewed entries).

Sub-pathway: nicotinate D-ribonucleotide from nicotinate
Step 1 of 1: nicotinate phosphoribosyltransferase (EC 6.3.4.21). Genes: HMPREF1979_02312 (U1QLK2)
  5-phospho-alpha-D-ribose 1-diphosphate + nicotinate + ATP + H2O = nicotinate beta-D-ribonucleotide + ADP + phosphate + diphosphate [RHEA:36163]

Sub-pathway: deamido-NAD(+) from nicotinate D-ribonucleotide
Step 1 of 1: nicotinate-nucleotide adenylyltransferase (EC 2.7.7.18). Genes: nadD (HMPREF1979_01991, U1RX74)
  nicotinate beta-D-ribonucleotide + ATP + H(+) = deamido-NAD(+) + diphosphate [RHEA:22860]

Sub-pathway: NAD(+) from deamido-NAD(+) (L-Gln route)
Step 1 of 1: NAD(+) synthase (glutamine-hydrolyzing) (EC 6.3.5.1). Genes: nadE (HMPREF1979_01633, U1QQD9)
  deamido-NAD(+) + L-glutamine + ATP + H2O = L-glutamate + AMP + diphosphate + NAD(+) + H(+) [RHEA:24384]
